Organism: Levilactobacillus paucivorans. Proteins placed by automatic annotation (unreviewed entries).

Sub-pathway: menaquinol from 1,4-dihydroxy-2-naphthoate
Step 2 of 2: demethylmenaquinone methyltransferase (EC 2.1.1.163). Genes: menG (IV54_GL001916, A0A0R2LQP0)
  a 2-demethylmenaquinol + S-adenosyl-L-methionine = a menaquinol + S-adenosyl-L-homocysteine + H(+) [RHEA:42640]

Pathway: menaquinone biosynthesis (quinol/quinone metabolism) in Levilactobacillus paucivorans.
